Organism: Physcomitrium patens
Source: MapMan bin assignment (PLAZA 5.0)

Genes assigned to this bin (1):
- LOC112282856 (putative aldehyde dehydrogenase)

MapMan bin: Amino acid metabolism > degradation > proline > delta-1-pyrroline-5-carboxylate dehydrogenase
Identifier: 4.2.3.2
Parent bin: Amino acid metabolism > degradation > proline
